A KEGG organism pathway
Organism: Bacteroides nordii (Prokaryotes > Bacteria > Bacteroidota > Bacteroides)
Genes are placed on KEGG's reference pathway by orthology. The organism may not use every step.

[Reactions]
Daidzin => Daidzein. Daidzin + H2O <=> Daidzein + beta-D-Glucose (R13051, EC 3.2.1.21). Catalysed by beta-glucosidase: K8P02_00945, K8P02_01640, K8P02_01655, K8P02_02325, K8P02_03160, K8P02_04260, K8P02_04270, K8P02_12770, K8P02_15615, K8P02_15620, K8P02_17100, K8P02_18420, K8P02_19010, K8P02_19550, K8P02_20085, K8P02_21595.
Genistin => Genistein. Genistin + H2O <=> Genistein + beta-D-Glucose (R13052, EC 3.2.1.21). Catalysed by beta-glucosidase: K8P02_00945, K8P02_01640, K8P02_01655, K8P02_02325, K8P02_03160, K8P02_04260, K8P02_04270, K8P02_12770, K8P02_15615, K8P02_15620, K8P02_17100, K8P02_18420, K8P02_19010, K8P02_19550, K8P02_20085, K8P02_21595.
Isoquercitrin => Quercetin. Isoquercitrin + H2O <=> Quercetin + beta-D-Glucose (R13065, EC 3.2.1.21). Catalysed by beta-glucosidase: K8P02_00945, K8P02_01640, K8P02_01655, K8P02_02325, K8P02_03160, K8P02_04260, K8P02_04270, K8P02_12770, K8P02_15615, K8P02_15620, K8P02_17100, K8P02_18420, K8P02_19010, K8P02_19550, K8P02_20085, K8P02_21595.
Naringenin 7-O-beta-D-glucoside => Naringenin. Naringenin 7-O-beta-D-glucoside + H2O <=> Naringenin + beta-D-Glucose (R13081, EC 3.2.1.21). Catalysed by beta-glucosidase: K8P02_00945, K8P02_01640, K8P02_01655, K8P02_02325, K8P02_03160, K8P02_04260, K8P02_04270, K8P02_12770, K8P02_15615, K8P02_15620, K8P02_17100, K8P02_18420, K8P02_19010, K8P02_19550, K8P02_20085, K8P02_21595.

Name of this pathway: Degradation of flavonoids - Bacteroides nordii
KEGG pathway bno00946
Class: Metabolism > Biosynthesis of other secondary metabolites
